DTTP biosynthesis in Micromonospora violae

Class: Pyrimidine metabolism. Proteins placed by automatic annotation (unreviewed entries).

Member: thymidylate synthase (FAD) (EC 2.1.1.148). Genes: thyX (EV382_0050, A0A4Q7U9Z0)
  dUMP + (6R)-5,10-methylene-5,6,7,8-tetrahydrofolate + NADPH + H(+) = dTMP + (6S)-5,6,7,8-tetrahydrofolate + NADP(+) [RHEA:29043]
